Organism: Drosophila melanogaster

Inferred computationally, by protein orthology, from the curated human pathway; names of forms and residue numbers follow that pathway's proteins.

Steps in order:

1. Butanoyl-CoA+FAD => Crotonoyl-CoA+FADH2
Reaction: BT-CoA + H+ + FAD → FADH2 + Crotonoyl-CoA
Location: mitochondrial matrix
Catalyst: ACADS tetramer, acyl-CoA dehydrogenase activity (EC 1.3.99.3)
Where:
  BT-CoA = butyryl-CoA(4-)
  ACADS tetramer = complex of 4 Arc42
PMID: 3597357, 13295225
Follows, from another pathway: 3-oxohexanoyl-CoA + CoA => butanoyl-CoA + acetyl-CoA
Leads to: step 2
Leads on, in another pathway, to: Reducing equivalents from beta-oxidation of fatty acids transfer to ETF

2. Crotonoyl-CoA+H2O => (S)-3-Hydroxybutanoyl-CoA
Reaction: H2O + Crotonoyl-CoA → 3HB-CoA
Location: mitochondrial matrix
Catalyst: ECHS1 hexamer, enoyl-CoA hydratase activity (active unit: ECHS1) (EC 4.2.1.17)
Where:
  3HB-CoA = (S)-3-hydroxybutanoyl-CoA(4-)
  ECHS1 hexamer = complex of 6 ECHS1
PMID: 13295248
Follows, from another pathway: glutaryl-CoA + FAD => crotonyl-CoA + FADH2 + CO2

Genes (2): Arc42, Echs1

Pathway: Beta oxidation of butanoyl-CoA to acetyl-CoA
Reactome R-DME-77352; GO: fatty acid beta-oxidation (GO:0006635)

Parent pathway: mitochondrial fatty acid beta-oxidation of saturated fatty acids